Plant polysaccharide degradation in Clostridioides difficile ERR2221225
Subsystem of AGORA2 Clostridioides difficile ERR2221225, a genome-scale metabolic model of Clostridioides difficile ERR2221225, version 2.01. It holds 3 reactions and 1 gene.

1. a-galactosidase (stachyose), EC 3.2.1.22
   H2O + Stachyose ⇌ D-Galactose + Raffinose  (cytosol)

2. raffinose hydrolyzing enzyme, EC 3.2.1.26
   H2O + Raffinose → D-Fructose + Melibiose  (cytosol)
   Genes: ERR2221225.contigs.RAST.CDS.2545

3. a-galactosidase (melibiose), EC 3.2.1.22
   H2O + Melibiose → D-Galactose + D-glucose  (cytosol)